MapMan bin: Phytohormone action > jasmonic acid > biosynthesis > oxophytodienoate reductase (OPR3)
Species: Oryza alta
Database: MapMan bin assignment (PLAZA 5.0)
Identifier: 11.7.1.6
Parent bin: Phytohormone action > jasmonic acid > biosynthesis

Genes assigned to this bin (2):
- GWHGAZTO048839
- GWHGAZTO095458
